Pathway: Cysteine and methionine metabolism - Staphylococcus condimenti
KEGG pathway scv00270
Organism: Staphylococcus condimenti (Prokaryotes > Bacteria > Bacilli > Staphylococcus)
Projected from a reference pathway through KEGG orthologs, so not all of it need apply to this organism.
Class: Metabolism > Amino acid metabolism

Cysteine biosynthesis, methionine => cysteine (module M00609, complete in this genome)
1) L-Methionine => S-Adenosyl-L-methionine. Orthophosphate + Diphosphate + S-Adenosyl-L-methionine <=> ATP + L-Methionine + H2O (R00177, EC 2.5.1.6). Catalysed by S-adenosylmethionine synthetase: A4G25_00585.
2) S-Adenosyl-L-methionine <=> S-Adenosyl-L-homocysteine (R10404, EC 2.1.1.-). Catalysed by putative AdoMet-dependent methyltransferase: A4G25_00490.
3) S-Adenosyl-L-homocysteine => S-Ribosyl-L-homocysteine. S-Adenosyl-L-homocysteine + H2O <=> S-Ribosyl-L-homocysteine + Adenine (R00194, EC 3.2.2.9). Catalysed by adenosylhomocysteine nucleosidase: A4G25_01365.
4) S-Ribosyl-L-homocysteine => L-Homocysteine. S-Ribosyl-L-homocysteine <=> (S)-4,5-Dihydroxypentane-2,3-dione + L-Homocysteine (R01291, EC 4.4.1.21). Catalysed by S-ribosylhomocysteine lyase: A4G25_11980.
5) L-Homocysteine => L-Cystathionine. O-Acetyl-L-serine + L-Homocysteine <=> L-Cystathionine + Acetate (R10305, EC 2.5.1.134). Catalysed by cystathionine beta-synthase (O-acetyl-L-serine): A4G25_07305.
6) L-Cystathionine <=> L-Cysteine. L-Cystathionine + H2O <=> L-Cysteine + Ammonia + 2-Oxobutanoate (R01001, EC 4.4.1.1). Catalysed by cystathionine gamma-lyase / homocysteine desulfhydrase: A4G25_07300.

Cysteine biosynthesis, serine => cysteine (module M00021, complete in this genome)
1) L-Serine <=> O-Acetyl-L-serine. L-Serine + Acetyl-CoA <=> O-Acetyl-L-serine + CoA (R00586, EC 2.3.1.30). Catalysed by serine O-acetyltransferase: A4G25_06740, A4G25_03810.
2) O-Acetyl-L-serine + Hydrogen sulfide => L-Cysteine. O-Acetyl-L-serine + Hydrogen sulfide <=> L-Cysteine + Acetate (R00897, EC 2.5.1.47). Catalysed by cysteine synthase: A4G25_06925.

Methionine biosynthesis, aspartate => homoserine => methionine (module M00017, partly present)
1) L-Aspartate => 4-Phospho-L-aspartate. ATP + L-Aspartate <=> ADP + 4-Phospho-L-aspartate (R00480, EC 2.7.2.4). Catalysed by aspartate kinase: A4G25_02295, A4G25_02620.
2) 4-Phospho-L-aspartate => L-Aspartate 4-semialdehyde. L-Aspartate 4-semialdehyde + Orthophosphate + NADP+ <=> 4-Phospho-L-aspartate + NADPH + H+ (R02291, EC 1.2.1.11). Catalysed by aspartate-semialdehyde dehydrogenase: A4G25_02290.
3) L-Aspartate 4-semialdehyde <=> L-Homoserine. L-Homoserine + NAD+ <=> L-Aspartate 4-semialdehyde + NADH + H+ (R01773, EC 1.1.1.3). Catalysed by homoserine dehydrogenase: A4G25_02615. Alternatively: L-Homoserine + NADP+ <=> L-Aspartate 4-semialdehyde + NADPH + H+ (R01775, EC 1.1.1.3). Catalysed by homoserine dehydrogenase: A4G25_02615.
4) L-Homoserine <=> O-Succinyl-L-homoserine. Succinyl-CoA + L-Homoserine <=> CoA + O-Succinyl-L-homoserine (R01777, EC 2.3.1.46). Catalysed by homoserine O-succinyltransferase/O-acetyltransferase: A4G25_02450.
5) O-Succinyl-L-homoserine => L-Cystathionine. Reaction R03260. No gene is listed for this step.
6) From the product of step 3: L-Homoserine => O-Phospho-L-homoserine. ATP + L-Homoserine <=> ADP + O-Phospho-L-homoserine (R01771, EC 2.7.1.39). Catalysed by homoserine kinase: A4G25_02605.
7) O-Phospho-L-homoserine => L-Cystathionine. Reaction R13363. No gene is listed for this step.
8) L-Cystathionine => L-Homocysteine. L-Cystathionine + H2O <=> L-Homocysteine + Ammonia + Pyruvate (R01286, EC 4.4.1.13). Catalysed by cysteine-S-conjugate beta-lyase: A4G25_07755.
9) L-Homocysteine => L-Methionine. 5-Methyltetrahydrofolate + L-Homocysteine <=> Tetrahydrofolate + L-Methionine (R00946, EC 2.1.1.13). Catalysed by methionine synthase / methylenetetrahydrofolate reductase (NADH): A4G25_07760. Alternatively: 5-Methyltetrahydropteroyltri-L-glutamate + L-Homocysteine <=> Tetrahydropteroyltri-L-glutamate + L-Methionine (R04405, EC 2.1.1.14). Catalysed by 5-methyltetrahydropteroyltriglutamate--homocysteine methyltransferase: A4G25_07765.

Further reactions
- 5'-Methylthioadenosine => 5-Methylthio-D-ribose. 5'-Methylthioadenosine + H2O <=> Adenine + 5-Methylthio-D-ribose (R01401, EC 3.2.2.9). Catalysed by adenosylhomocysteine nucleosidase: A4G25_01365.
- 5'-Methylthioadenosine => S-Methyl-5-thio-D-ribose 1-phosphate. 5'-Methylthioadenosine + Orthophosphate <=> Adenine + S-Methyl-5-thio-D-ribose 1-phosphate (R01402, EC 2.4.2.28). Catalysed by purine-nucleoside/S-methyl-5'-thioadenosine phosphorylase / adenosine deaminase: A4G25_03395.
- 4-Methylthio-2-oxobutanoic acid <=> L-Methionine. L-Glutamine + 4-Methylthio-2-oxobutanoic acid <=> 2-Oxoglutaramate + L-Methionine (R12507, EC 2.6.1.117). Catalysed by L-glutamine---4-(methylsulfanyl)-2-oxobutanoate aminotransferase: A4G25_07775.
- Methanethiol => L-Methionine. O-Acetyl-L-homoserine + Methanethiol <=> L-Methionine + Acetate (R00651, EC 2.5.1.49). Catalysed by O-acetylhomoserine (thiol)-lyase: A4G25_02455.
- L-Homoserine => O-Acetyl-L-homoserine. Acetyl-CoA + L-Homoserine <=> CoA + O-Acetyl-L-homoserine (R01776, EC 2.3.1.31). Catalysed by homoserine O-succinyltransferase/O-acetyltransferase: A4G25_02450.
- O-Acetyl-L-homoserine => L-Homocysteine. O-Acetyl-L-homoserine + Hydrogen sulfide <=> L-Homocysteine + Acetate (R01287, EC 2.5.1.49). Catalysed by O-acetylhomoserine (thiol)-lyase: A4G25_02455.
- O-Acetyl-L-homoserine => L-Homocysteine. O-Acetyl-L-homoserine + Thiosulfate + Thioredoxin + H+ <=> L-Homocysteine + Sulfite + Thioredoxin disulfide + Acetate (R02026). Catalysed by O-acetylhomoserine (thiol)-lyase: A4G25_02455.
- 2-Oxobutanoate <=> (S)-2-Aminobutanoate. (S)-2-Aminobutanoate + 2-Oxoglutarate <=> 2-Oxobutanoate + L-Glutamate (R10991, EC 2.6.1.42). Catalysed by branched-chain amino acid aminotransferase: A4G25_06605.
- L-Cysteine <=> Pyruvate. L-Cysteine + H2O <=> Hydrogen sulfide + Pyruvate + Ammonia (R00782, EC 4.4.1.1, 4.4.1.13). Catalysed by cysteine-S-conjugate beta-lyase: A4G25_07755; cystathionine gamma-lyase / homocysteine desulfhydrase: A4G25_07300.
- Mercaptopyruvate => 3-Mercaptolactate. 3-Mercaptolactate + NAD+ <=> Mercaptopyruvate + NADH + H+ (R03104, EC 1.1.1.27). Catalysed by L-lactate dehydrogenase: A4G25_00685, A4G25_05965.
- L-Cystine => Thiocysteine. L-Cystine + H2O <=> Pyruvate + Ammonia + Thiocysteine (R02408, EC 4.4.1.1, 4.4.1.13). Catalysed by cysteine-S-conjugate beta-lyase: A4G25_07755; cystathionine gamma-lyase / homocysteine desulfhydrase: A4G25_07300.
- L-Serine => Dehydroalanine. L-Serine <=> Dehydroalanine + H2O (R00590, EC 4.3.1.17). Catalysed by L-serine dehydratase: A4G25_03140, A4G25_03145, A4G25_10250, A4G25_10255.
- 3-Phosphonooxypyruvate <=> 3-Phospho-D-glycerate. 3-Phospho-D-glycerate + NAD+ <=> 3-Phosphonooxypyruvate + NADH + H+ (R01513, EC 1.1.1.95). Catalysed by D-3-phosphoglycerate dehydrogenase / 2-oxoglutarate reductase: A4G25_00865.
- O-Phospho-L-serine => L-Cysteine. O-Phospho-L-serine + Hydrogen sulfide <=> L-Cysteine + Orthophosphate (R07274, EC 2.5.1.47). Catalysed by cysteine synthase: A4G25_06925.
- L-Methionine S-oxide => L-Methionine. L-Methionine + Thioredoxin disulfide + H2O <=> L-Methionine S-oxide + Thioredoxin (R02025, EC 1.8.4.14). Catalysed by L-methionine (R)-S-oxide reductase: A4G25_00890.
- (2R)-3-Sulfolactate <=> 3-Sulfopyruvate. (2R)-3-Sulfolactate + NAD+ <=> 3-Sulfopyruvate + NADH + H+ (R07136, EC 1.1.1.37). Catalysed by malate dehydrogenase: A4G25_05995.

Modules complete in this genome
- Cysteine biosynthesis, serine => cysteine (M00021)
- Cysteine biosynthesis, methionine => cysteine (M00609)
